Organism: Mus musculus (translated from human by orthology)
Evidence: text mining, prediction, high-throughput screens or automatic expansion of pathway diagrams; not curated as such by hand

Text-mined or predicted regulation:
1. Transcription factors without a cited paper, each regulates transcription of [this gene product]: Cebpa, Ctcf, Egr1, Ets1, Gata3, Hnf4a, Mitf, Stat1, Tfap2c [PAZAR, DoRothEA confidence D]; Srebf1 [HOCOMOCO, JASPAR, ReMap, DoRothEA confidence C]

Target: Kif3c
Identifier: O35066
Protein name: Kinesin-like protein KIF3C